Organism: Kribbella flavida DSM 17836, genome GCF_000024345.1 (Actinomycetota); 4 of 9 orthologous groups of one pathway present.

- UbiA, 4-hydroxybenzoate polyprenyltransferase (COG0382; EC 2.5.1.39): KFLA_RS12595 (WP_012920173.1, 281 aa), KFLA_RS34575 (WP_012924498.1, 301 aa)
- UbiH, 2-polyprenyl-6-methoxyphenol hydroxylase (COG0654; EC 1.14.13.240): KFLA_RS00215 (WP_012917729.1, 384 aa), KFLA_RS07535 (WP_012919182.1, 487 aa), KFLA_RS12230 (WP_012920102.1, 407 aa), KFLA_RS15585 (WP_012920765.1, 529 aa), KFLA_RS17760 (WP_012921190.1, 414 aa), KFLA_RS27250 (WP_012923059.1, 437 aa), KFLA_RS28985 (WP_012923399.1, 405 aa), KFLA_RS33195 (WP_012924225.1, 371 aa)
- AarF, Probable protein kinase of UbiI (COG0661): KFLA_RS26420 (WP_041289494.1, 438 aa), KFLA_RS27470 (WP_012923101.1, 660 aa)
- UbiG, 2-polyprenyl-6-hydroxyphenol methylase (COG2227; EC 2.1.1.222): KFLA_RS00780 (WP_012917841.1, 275 aa), KFLA_RS02585 (WP_012918195.1, 229 aa), KFLA_RS06830 (WP_012919040.1, 253 aa), KFLA_RS09570 (WP_012919587.1, 203 aa), KFLA_RS11205 (WP_012919903.1, 271 aa), KFLA_RS13095 (WP_012920272.1, 478 aa), KFLA_RS15330 (WP_012920715.1, 252 aa), KFLA_RS16915 (WP_012921020.1, 225 aa), KFLA_RS17065 (WP_012921048.1, 211 aa), KFLA_RS17545 (WP_012921146.1, 253 aa), KFLA_RS19250 (WP_012921484.1, 222 aa), KFLA_RS20285 (WP_012921682.1, 271 aa), KFLA_RS21780 (WP_012921975.1, 233 aa), KFLA_RS24125 (WP_012922436.1, 279 aa), KFLA_RS24410 (WP_012922494.1, 245 aa), KFLA_RS29935 (WP_012923589.1, 389 aa)
Not found in this genome: UbiC (COG3161), UbiD (COG0043), UbiX (COG0163), COQ7 (COG2941), COQ4 (COG5031)

Pathway or system: Ubiquinone biosynthesis.
